Protein lipoylation via endogenous pathway in Advenella kashmirensis WT001

Class: Protein modification. Proteins placed by automatic annotation (unreviewed entries).

Sub-pathway: protein N(6)-(lipoyl)lysine from octanoyl-[acyl-carrier-protein]
Step 2 of 2: lipoyl synthase (EC 2.8.1.8). Genes: lipA (TKWG_04415, I3U8T2)
  [[Fe-S] cluster scaffold protein carrying a second [4Fe-4S](2+) cluster] + N(6)-octanoyl-L-lysyl-[protein] + 2 oxidized [2Fe-2S]-[ferredoxin] + 2 S-adenosyl-L-methionine + 4 H(+) = [[Fe-S] cluster scaffold protein] + N(6)-[(R)-dihydrolipoyl]-L-lysyl-[protein] + 4 Fe(3+) + 2 hydrogen sulfide + 2 5'-deoxyadenosine + 2 L-methionine + 2 reduced [2Fe-2S]-[ferredoxin] [RHEA:16585]

Not placed at a step:
Other members. Genes: TKWG_04410 (I3U8T1)
